MapMan bin: Cell cycle organisation > mitosis and meiosis > meiotic recombination > meiotic crossover > FANCM-MHF DNA remodeling complex > DNA translocase component FANCM
Species: Brachypodium distachyon
Database: MapMan bin assignment (PLAZA 5.0)
Identifier: 13.3.5.5.4.1
Parent bin: Cell cycle organisation > mitosis and meiosis > meiotic recombination > meiotic crossover > FANCM-MHF DNA remodeling complex

Genes assigned to this bin (1):
- LOC100835661 (DEAD-box ATP-dependent RNA helicase FANCM)
